EMBL GEMs Psychrilyobacter atlanticus DSM 19335: Arginine and proline metabolism
Organism: Psychrilyobacter atlanticus DSM 19335
19 reactions and 19 genes.
The model file names no subsystems; reactions are grouped by the subsystem or pathway that their identifiers have in BiGG, VMH, KEGG or MetaCyc, so a group may be only a fragment of its pathway.

- S-Adenosyl-L-methionine + H+ -> S-Adenosylmethioninamine + CO2 in the cytosol. Adenosylmethionine decarboxylase (EC 4.1.1.50), encoded by WP_028856595.1.
- S-Adenosylmethioninamine + Putrescine -> 5-Methylthioadenosine + H+ + Spermidine in the cytosol. Spermidine synthase (EC 2.5.1.16), encoded by WP_028856594.1.
- 5-Methylthioadenosine + H2O -> 5-Methylthio-D-ribose + Adenine in the cytosol. Methylthioadenosine nucleosidase (EC 3.2.2.9), encoded by WP_028856217.1.
- H2O + L-Prolinylglycine -> Glycine + L-Proline in the cytosol. Aminopeptidase (pro-gly), encoded by WP_028857377.1 or WP_028857494.1.
- 2 ATP + L-Glutamine + H2O + Bicarbonate -> 2 ADP + Carbamoyl phosphate + L-Glutamate + 2 H+ + Phosphate in the cytosol. Carbamoyl-phosphate synthase (glutamine-hydrolysing) (EC 6.3.5.5), encoded by WP_028857305.1 and WP_028857306.1.
- Carbamoyl phosphate + Ornithine <-> L-Citrulline + H+ + Phosphate in the cytosol. Ornithine carbamoyltransferase (EC 2.1.3.3), encoded by WP_028856472.1.
- L-Aspartate + ATP + L-Citrulline -> AMP + N(omega)-(L-Arginino)succinate + H+ + Diphosphate in the cytosol. Argininosuccinate synthase (EC 6.3.4.5), encoded by WP_028856471.1 or WP_028856683.1.
- N(omega)-(L-Arginino)succinate <-> L-Arginine + Fumarate in the cytosol. Argininosuccinate lyase (EC 4.3.2.1), encoded by WP_028856474.1.
- L-Arginine + H+ -> Agmatine + CO2 in the cytosol. Arginine decarboxylase (EC 4.1.1.19), encoded by WP_028856596.1.
- Agmatine + H2O -> Putrescine + Urea in the cytosol. Agmatinase (EC 3.5.3.11), encoded by WP_028856593.1.
- Acetyl-CoA + L-Glutamate -> N-Acetyl-L-glutamate + CoA + H+ in the cytosol. N-acetylglutamate synthase (EC 2.3.1.1), no gene assigned.
- ATP + L-Glutamate -> ADP + L-Glutamate 5-phosphate in the cytosol. Glutamate 5-kinase (EC 2.7.2.11), encoded by WP_028854964.1.
- L-Glutamate 5-phosphate + H+ + NADPH -> L-Glutamate 5-semialdehyde + NADP+ + Phosphate in the cytosol. Glutamate-5-semialdehyde dehydrogenase (EC 1.2.1.41), encoded by WP_084140754.1.
- L-Glutamate 5-semialdehyde -> 1-Pyrroline-5-carboxylate + H+ + H2O in the cytosol. L-glutamate 5-semialdehyde dehydratase (spontaneous), spontaneous (no gene).
- 1-Pyrroline-5-carboxylate + 2 H+ + NADPH -> NADP+ + L-Proline in the cytosol. Pyrroline-5-carboxylate reductase (EC 1.5.1.2), encoded by WP_028855802.1 or WP_037029927.1.
- 1-Pyrroline-5-carboxylate + 2 H+ + NADH -> NAD+ + L-Proline in the cytosol. Pyrroline-5-carboxylate reductase(nadh) (EC 1.5.99.8), encoded by WP_037029927.1.
- H+ + NADH + Succinic semialdehyde <-> Gamma-hydroxybutyrate + NAD+ in the cytosol. Gamma-hydroxybutyrate dehydrogenase (NADH) (EC 1.1.1.61), no gene assigned.
- Ornithine -> Ammonium + L-Proline in the cytosol. Ornithine cyclodeaminase (EC 4.3.1.12), encoded by WP_028855337.1 or WP_028856559.1.
- H+ + Ornithine -> CO2 + Putrescine in the cytosol. Ornithine Decarboxylase (EC 4.1.1.17), encoded by WP_028856596.1.

Genes: WP_028856595.1, WP_028856593.1, WP_028857377.1, WP_028857494.1, WP_028856596.1, WP_028856474.1, WP_028856471.1, WP_028856683.1, WP_028857305.1, WP_028857306.1, WP_084140754.1, WP_028854964.1, WP_028856217.1, WP_028856472.1, WP_028855337.1, WP_028856559.1, WP_028855802.1, WP_037029927.1, WP_028856594.1